# Cell wall organisation > cell wall proteins

Organism: Marchantia polymorpha
Source: MapMan bin assignment (MapMan store resource 538)

Cell wall organisation > cell wall proteins > hydroxyproline-rich glycoprotein activities (20):
- mapoly0007s0142
- mapoly0012s0106
- mapoly0014s0026
- mapoly0019s0126
- mapoly0027s0079
- mapoly0027s0080
- mapoly0027s0081
- mapoly0027s0083
- mapoly0027s0084
- mapoly0027s0087
- mapoly0030s0151
- mapoly0037s0075
- mapoly0050s0027
- mapoly0070s0054
- mapoly0093s0009
- mapoly0097s0014
- mapoly0121s0022
- mapoly0126s0040
- mapoly0127s0007
- mapoly0194s0008

Cell wall organisation > cell wall proteins > expansin activities (37):
mapoly0002s0190, mapoly0002s0243, mapoly0006s0158, mapoly0019s0184, mapoly0022s0134, mapoly0022s0139, mapoly0022s0142, mapoly0022s0143, mapoly0024s0046, mapoly0050s0033, mapoly0050s0034, mapoly0050s0035, mapoly0058s0020, mapoly0058s0021, mapoly0061s0082, mapoly0061s0098, mapoly0085s0011, mapoly0085s0014, mapoly0085s0015, mapoly0085s0051, mapoly0085s0052, mapoly0085s0053, mapoly0085s0061, mapoly0090s0011, mapoly0090s0012,
mapoly0105s0025, mapoly0107s0006, mapoly0118s0014, mapoly0118s0015, mapoly0118s0017, mapoly0125s0001, mapoly0131s0018, mapoly0137s0020, mapoly0137s0021, mapoly0161s0011, mapoly0178s0007, mapoly0178s0009

Identifier: 21.4
Parent bin: Cell wall organisation
Child terms with annotated genes: Cell wall organisation > cell wall proteins > hydroxyproline-rich glycoprotein activities (20); Cell wall organisation > cell wall proteins > expansin activities (37)
